Central Metabolism in Spirillospora albida NRRL B 3350
Subsystem of EMBL GEMs Spirillospora albida NRRL B 3350, a genome-scale metabolic model of Spirillospora albida NRRL B 3350. It holds 5 reactions and 10 genes.
The model file names no subsystems; reactions are grouped by the subsystem or pathway that their identifiers have in BiGG, VMH, KEGG or MetaCyc, so a group may be only a fragment of its pathway.

1. Inositol 2-dehydrogenase, EC 1.1.1.18
   Myo-Inositol + Nicotinamide adenine dinucleotide -> H+ + Nicotinamide adenine dinucleotide - reduced + 2-Inosose  (cytosol)
   Genes: WP_030168431.1 or WP_037558967.1

2. 3-oxoacid CoA-transferase (Succinyl-CoA: acetoacetate), EC 2.8.3.5
   Acetoacetate + Succinyl-CoA -> Acetoacetyl-CoA + Succinate  (cytosol)
   Genes: WP_030171701.1 or WP_030172164.1

3. Fumarate reductase / succinate dehydrogenase (irreversible) (periplasmic, membrane potential dissipating)
   Menaquinone 8 [cytosol] + Succinate [cytosol] + 2 H+ [periplasm] -> Fumarate [cytosol] + 2 H+ [cytosol] + Menaquinol 8 [cytosol]
   Genes: WP_030172755.1 and WP_030172757.1 and WP_030172760.1

4. Pyruvate,phosphate dikinase., EC 2.7.9.1
   ATP + Phosphate + Pyruvate -> AMP + H+ + Phosphoenolpyruvate + Diphosphate  (cytosol)
   Genes: WP_030145188.1

5. Ribulose-bisphosphate carboxylase, EC 4.1.1.39
   CO2 + H2O + D-Ribulose 1,5-bisphosphate -> 2 3-Phospho-D-glycerate + 2 H+  (cytosol)
   Genes: WP_030166951.1 and WP_030166954.1

Genes: WP_030172755.1, WP_030172757.1, WP_030172760.1, WP_030168431.1, WP_037558967.1, WP_030171701.1, WP_030172164.1, WP_030145188.1, WP_030166951.1, WP_030166954.1